# Chromatin organisation > post-translational histone modification > histone methylation > lysine methylation > COMPASS histone trimethylation complex > auxiliary component S2Lb

Organism: Zea mays
Source: MapMan bin assignment (MapMan store resource 537)

Genes assigned to this bin (2):
- LOC100280358 (uncharacterized LOC100280358)
- LOC100273578 (Set1 complex component swd2)

Identifier: 12.3.1.1.1.4
Parent bin: Chromatin organisation > post-translational histone modification > histone methylation > lysine methylation > COMPASS histone trimethylation complex
